A KEGG organism pathway
Organism: Gracilibacillus salinarum (Prokaryotes > Bacteria > Bacilli > Gracilibacillus)
Projected from a reference pathway through KEGG orthologs, so not all of it need apply to this organism.

Reactions:
- L-Leucine <=> 4-Methyl-2-oxopentanoate. L-Leucine + 2-Oxoglutarate <=> 4-Methyl-2-oxopentanoate + L-Glutamate (R01090, EC 2.6.1.42). Catalysed by branched-chain amino acid aminotransferase: MUN87_02220.
- 4-Methyl-2-oxopentanoate + Thiamin diphosphate => 3-Methyl-1-hydroxybutyl-ThPP. 4-Methyl-2-oxopentanoate + Thiamin diphosphate <=> 3-Methyl-1-hydroxybutyl-ThPP + CO2 (R07601, EC 1.2.4.4). Catalysed by 2-oxoisovalerate dehydrogenase E1 component subunit alpha: MUN87_03345; 2-oxoisovalerate dehydrogenase E1 component subunit beta: MUN87_03340.
- 3-Methyl-1-hydroxybutyl-ThPP + Enzyme N6-(lipoyl)lysine <=> [Dihydrolipoyllysine-residue (2-methylpropanoyl)transferase] S-(3-methylbutanoyl)dihydrolipoyllysine + Thiamin diphosphate (R07602, EC 1.2.4.4). Catalysed by 2-oxoisovalerate dehydrogenase E1 component subunit alpha: MUN87_03345; 2-oxoisovalerate dehydrogenase E1 component subunit beta: MUN87_03340.
- [Dihydrolipoyllysine-residue (2-methylpropanoyl)transferase] S-(3-methylbutanoyl)dihydrolipoyllysine => 3-Methylbutanoyl-CoA + Enzyme N6-(dihydrolipoyl)lysine. 3-Methylbutanoyl-CoA + Enzyme N6-(dihydrolipoyl)lysine <=> CoA + [Dihydrolipoyllysine-residue (2-methylpropanoyl)transferase] S-(3-methylbutanoyl)dihydrolipoyllysine (R04097, EC 2.3.1.168). Catalysed by 2-oxoisovalerate dehydrogenase E2 component (dihydrolipoyl transacylase): MUN87_03335.
- Enzyme N6-(dihydrolipoyl)lysine => Enzyme N6-(lipoyl)lysine. Enzyme N6-(dihydrolipoyl)lysine + NAD+ <=> Enzyme N6-(lipoyl)lysine + NADH + H+ (R07618, EC 1.8.1.4). Catalysed by dihydrolipoyl dehydrogenase: lpdA (MUN87_00615), lpdA (MUN87_03350).
- (S)-Methylmalonyl-CoA <=> (R)-Methylmalonyl-CoA. (R)-Methylmalonyl-CoA <=> (S)-Methylmalonyl-CoA (R02765, EC 5.1.99.1). Catalysed by methylmalonyl-CoA/ethylmalonyl-CoA epimerase: MUN87_15415.
- L-Leucine <=> 4-Methyl-2-oxopentanoate. L-Leucine + H2O + NAD+ <=> 4-Methyl-2-oxopentanoate + Ammonia + NADH + H+ (R01088, EC 1.4.1.9). Catalysed by leucine dehydrogenase: bcd (MUN87_16815).
- 3-Methyl-2-oxobutanoic acid + Thiamin diphosphate => 2-Methyl-1-hydroxypropyl-ThPP. 3-Methyl-2-oxobutanoic acid + Thiamin diphosphate <=> 2-Methyl-1-hydroxypropyl-ThPP + CO2 (R07599, EC 1.2.4.4). Catalysed by 2-oxoisovalerate dehydrogenase E1 component subunit alpha: MUN87_03345; 2-oxoisovalerate dehydrogenase E1 component subunit beta: MUN87_03340.
- 2-Methyl-1-hydroxypropyl-ThPP + Enzyme N6-(lipoyl)lysine <=> [Dihydrolipoyllysine-residue (2-methylpropanoyl)transferase] S-(2-methylpropanoyl)dihydrolipoyllysine + Thiamin diphosphate (R07600, EC 1.2.4.4). Catalysed by 2-oxoisovalerate dehydrogenase E1 component subunit alpha: MUN87_03345; 2-oxoisovalerate dehydrogenase E1 component subunit beta: MUN87_03340.
- (S)-3-Methyl-2-oxopentanoic acid + Thiamin diphosphate => 2-Methyl-1-hydroxybutyl-ThPP. (S)-3-Methyl-2-oxopentanoic acid + Thiamin diphosphate <=> 2-Methyl-1-hydroxybutyl-ThPP + CO2 (R07603, EC 1.2.4.4). Catalysed by 2-oxoisovalerate dehydrogenase E1 component subunit alpha: MUN87_03345; 2-oxoisovalerate dehydrogenase E1 component subunit beta: MUN87_03340.
- Enzyme N6-(lipoyl)lysine + 2-Methyl-1-hydroxybutyl-ThPP => [Dihydrolipoyllysine-residue (2-methylpropanoyl)transferase] S-(2-methylbutanoyl)dihydrolipoyllysine + Thiamin diphosphate. 2-Methyl-1-hydroxybutyl-ThPP + Enzyme N6-(lipoyl)lysine <=> [Dihydrolipoyllysine-residue (2-methylpropanoyl)transferase] S-(2-methylbutanoyl)dihydrolipoyllysine + Thiamin diphosphate (R07604, EC 1.2.4.4). Catalysed by 2-oxoisovalerate dehydrogenase E1 component subunit alpha: MUN87_03345; 2-oxoisovalerate dehydrogenase E1 component subunit beta: MUN87_03340.
- [Dihydrolipoyllysine-residue (2-methylpropanoyl)transferase] S-(2-methylbutanoyl)dihydrolipoyllysine => (S)-2-Methylbutanoyl-CoA + Enzyme N6-(dihydrolipoyl)lysine. (S)-2-Methylbutanoyl-CoA + Enzyme N6-(dihydrolipoyl)lysine <=> CoA + [Dihydrolipoyllysine-residue (2-methylpropanoyl)transferase] S-(2-methylbutanoyl)dihydrolipoyllysine (R03174, EC 2.3.1.168). Catalysed by 2-oxoisovalerate dehydrogenase E2 component (dihydrolipoyl transacylase): MUN87_03335.
- Acetyl-CoA <=> Acetoacetyl-CoA. 2 Acetyl-CoA <=> CoA + Acetoacetyl-CoA (R00238, EC 2.3.1.9). Catalysed by acetyl-CoA C-acetyltransferase: MUN87_17745.
- [Dihydrolipoyllysine-residue (2-methylpropanoyl)transferase] S-(2-methylpropanoyl)dihydrolipoyllysine => 2-Methylpropanoyl-CoA + Enzyme N6-(dihydrolipoyl)lysine. 2-Methylpropanoyl-CoA + Enzyme N6-(dihydrolipoyl)lysine <=> CoA + [Dihydrolipoyllysine-residue (2-methylpropanoyl)transferase] S-(2-methylpropanoyl)dihydrolipoyllysine (R02662, EC 2.3.1.168). Catalysed by 2-oxoisovalerate dehydrogenase E2 component (dihydrolipoyl transacylase): MUN87_03335.
- (S)-3-Hydroxyisobutyrate <=> (S)-Methylmalonate semialdehyde. (S)-3-Hydroxyisobutyrate + NAD+ <=> (S)-Methylmalonate semialdehyde + NADH + H+ (R05066, EC 1.1.1.31). Catalysed by 3-hydroxyisobutyrate dehydrogenase: MUN87_08820, MUN87_16295.
- (S)-Methylmalonate semialdehyde => Methylmalonate. (S)-Methylmalonate semialdehyde + NAD+ + H2O <=> Methylmalonate + NADH + H+ (R03869, EC 1.2.1.3). Catalysed by aldehyde dehydrogenase (NAD+): MUN87_08155, MUN87_00180.
- Acetoacetate => Acetoacetyl-CoA. ATP + Acetoacetate + CoA <=> AMP + Diphosphate + Acetoacetyl-CoA (R01357, EC 6.2.1.16). Catalysed by acetoacetyl-CoA synthetase: MUN87_17750.
- L-Valine <=> 3-Methyl-2-oxobutanoic acid. L-Valine + 2-Oxoglutarate <=> 3-Methyl-2-oxobutanoic acid + L-Glutamate (R01214, EC 2.6.1.42). Catalysed by branched-chain amino acid aminotransferase: MUN87_02220.
- L-Valine <=> 3-Methyl-2-oxobutanoic acid. L-Valine + H2O + NAD+ <=> 3-Methyl-2-oxobutanoic acid + Ammonia + NADH + H+ (R01434, EC 1.4.1.9). Catalysed by leucine dehydrogenase: bcd.
- 2-Methyl-3-oxopropanoate => Propanoyl-CoA. 2-Methyl-3-oxopropanoate + CoA + NAD+ <=> Propanoyl-CoA + CO2 + NADH + H+ (R00922, EC 1.2.1.27). Catalysed by malonate-semialdehyde dehydrogenase (acetylating) / methylmalonate-semialdehyde dehydrogenase: MUN87_17475.
- L-Isoleucine <=> (S)-3-Methyl-2-oxopentanoic acid. L-Isoleucine + 2-Oxoglutarate <=> (S)-3-Methyl-2-oxopentanoic acid + L-Glutamate (R02199, EC 2.6.1.42). Catalysed by branched-chain amino acid aminotransferase: MUN87_02220.

Name of this pathway: Valine, leucine and isoleucine degradation - Gracilibacillus salinarum
KEGG pathway gsm00280
Class: Metabolism > Amino acid metabolism
